One subsystem of AGORA2 Bacillus subtilis B 1, a genome-scale metabolic model of Bacillus subtilis B 1, version 2.01: 23 reactions and 24 genes.

1. aspartate kinase, irreversible
   L-aspartate + ATP -> 4-Phospho-L-aspartate + ADP  (cytosol)
   Genes: Bacillus_subtilis_B_1__.RAST.CDS.3787 or Bacillus_subtilis_B_1__.RAST.CDS.2357 or Bacillus_subtilis_B_1__.RAST.CDS.2595

2. aspartate-semialdehyde dehydrogenase, EC 1.2.1.11
   L-Aspartate 4-semialdehyde + NADP+ + phosphate <-> 4-Phospho-L-aspartate + H+ + NADPH  (cytosol)
   Genes: Bacillus_subtilis_B_1__.RAST.CDS.2356

3. betaine-aldehyde dehydrogenase, EC 1.2.1.8
   betaine aldehyde + H2O + NAD+ -> glycine betaine + 2 H+ + NADH  (cytosol)
   Genes: Bacillus_subtilis_B_1__.RAST.CDS.1145

4. betaine-aldehyde dehydrogenase, EC 1.2.1.8
   betaine aldehyde + H2O + NADP+ -> glycine betaine + 2 H+ + NADPH  (cytosol)
   Genes: Bacillus_subtilis_B_1__.RAST.CDS.1145

5. homoserine dehydrogenase (NADH), EC 1.1.1.3
   L-homoserine + NAD+ <-> L-Aspartate 4-semialdehyde + H+ + NADH  (cytosol)
   Genes: Bacillus_subtilis_B_1__.RAST.CDS.1001

6. homoserine dehydrogenase (NADPH), EC 1.1.1.3
   L-homoserine + NADP+ <-> L-Aspartate 4-semialdehyde + H+ + NADPH  (cytosol)
   Genes: Bacillus_subtilis_B_1__.RAST.CDS.1001

7. homoserine kinase, EC 2.7.1.39
   ATP + L-homoserine -> ADP + H+ + O-phosphonato-L-homoserine(2-)  (cytosol)
   Genes: Bacillus_subtilis_B_1__.RAST.CDS.1003 or Bacillus_subtilis_B_1__.RAST.CDS.1352

8. Threonine Synthase, EC 4.2.3.1
   H2O + O-phosphonato-L-homoserine(2-) -> phosphate + L-threonine  (cytosol)
   Genes: Bacillus_subtilis_B_1__.RAST.CDS.1002

9. L-threonine dehydrogenase, EC 1.1.1.103
   NAD+ + L-threonine -> L-2-amino-3-oxobutanoic acid + H+ + NADH  (cytosol)
   Genes: Bacillus_subtilis_B_1__.RAST.CDS.2380

10. glycine C-acetyltransferase, EC 2.3.1.29
   Acetyl-CoA + Glycine <-> L-2-amino-3-oxobutanoic acid + CoA  (cytosol)
   Genes: Bacillus_subtilis_B_1__.RAST.CDS.2381

11. L-Threonine Deaminase, EC 4.3.1.19
   L-threonine -> 2-Oxobutanoate + Ammonium  (cytosol)
   Genes: Bacillus_subtilis_B_1__.RAST.CDS.2944

12. 3-Phospho-D-glycerateNAD+ 2-oxidoreductase, EC 1.1.1.95
   3-Phospho-D-glycerate + NAD+ <-> 3-phosphonatooxypyruvate(3-) + H+ + NADH  (cytosol)
   Genes: Bacillus_subtilis_B_1__.RAST.CDS.3081

13. Phosphoserine Transaminase, EC 2.6.1.52
   3-phosphonatooxypyruvate(3-) + L-glutamate -> 2-Oxoglutarate + O-Phospho-L-serine  (cytosol)
   Genes: Bacillus_subtilis_B_1__.RAST.CDS.1669

14. Phosphoserine Phosphatase (L-Serine), EC 3.1.3.3
   H2O + O-Phospho-L-serine -> phosphate + L-serine  (cytosol)
   Genes: Bacillus_subtilis_B_1__.RAST.CDS.2714

15. glycine hydroxymethyltransferase
   L-serine + 5,6,7,8-Tetrahydrofolate -> Glycine + H2O + 5,10-Methylenetetrahydrofolate  (cytosol)
   Genes: Bacillus_subtilis_B_1__.RAST.CDS.517

16. glycine-cleavage complex, EC 1.4.4.2
   Glycine + H+ + Lipoylprotein -> S-Aminomethyldihydrolipoylprotein + CO2  (cytosol)
   Genes: Bacillus_subtilis_B_1__.RAST.CDS.3504 or Bacillus_subtilis_B_1__.RAST.CDS.3505

17. glycine cleavage complex, EC 2.1.2.10
   S-Aminomethyldihydrolipoylprotein + 5,6,7,8-Tetrahydrofolate -> Dihydrolipolprotein + 5,10-Methylenetetrahydrofolate + Ammonium  (cytosol)
   Genes: Bacillus_subtilis_B_1__.RAST.CDS.948 and Bacillus_subtilis_B_1__.RAST.CDS.3506

18. glycine-cleavage complex, EC 1.8.1.4
   Dihydrolipolprotein + NAD+ -> H+ + Lipoylprotein + NADH  (cytosol)
   Genes: (Bacillus_subtilis_B_1__.RAST.CDS.948 and unknown gene) or (Bacillus_subtilis_B_1__.RAST.CDS.3504 and Bacillus_subtilis_B_1__.RAST.CDS.3505 and Bacillus_subtilis_B_1__.RAST.CDS.948)

19. serine-pyruvate aminotransferase, EC 2.6.1.51
   Pyruvate + L-serine <-> L-alanine + 3-hydroxypyruvate  (cytosol)
   Genes: Bacillus_subtilis_B_1__.RAST.CDS.980 and Bacillus_subtilis_B_1__.RAST.CDS.980

20. glycerate dehydrogenase, EC 1.1.1.29
   H+ + 3-hydroxypyruvate + NADH <-> D-glycerate + NAD+  (cytosol)
   Genes: Bacillus_subtilis_B_1__.RAST.CDS.2804 or Bacillus_subtilis_B_1__.RAST.CDS.746

21. Glycerate dehydrogenase (NADP), EC 1.1.1.79, 1.1.1.81
   H+ + 3-hydroxypyruvate + NADPH <-> D-glycerate + NADP+  (cytosol)
   Genes: Bacillus_subtilis_B_1__.RAST.CDS.746 or Bacillus_subtilis_B_1__.RAST.CDS.2804

22. phosphoserine phosphatase (d_Serine), EC 3.1.3.3
   H2O + D-O-Phosphoserine -> phosphate + D-serine  (cytosol)
   Genes: Bacillus_subtilis_B_1__.RAST.CDS.2714

23. d_Serine deaminase, EC 4.3.1.18
   D-serine -> Ammonium + Pyruvate  (cytosol)
   Genes: Bacillus_subtilis_B_1__.RAST.CDS.3151

Genes: Bacillus_subtilis_B_1__.RAST.CDS.2356, Bacillus_subtilis_B_1__.RAST.CDS.3787, Bacillus_subtilis_B_1__.RAST.CDS.2357, Bacillus_subtilis_B_1__.RAST.CDS.2595, Bacillus_subtilis_B_1__.RAST.CDS.1145, Bacillus_subtilis_B_1__.RAST.CDS.3504, Bacillus_subtilis_B_1__.RAST.CDS.3505, Bacillus_subtilis_B_1__.RAST.CDS.948, Bacillus_subtilis_B_1__.RAST.CDS.3506, Bacillus_subtilis_B_1__.RAST.CDS.517, Bacillus_subtilis_B_1__.RAST.CDS.2381, Bacillus_subtilis_B_1__.RAST.CDS.2804, Bacillus_subtilis_B_1__.RAST.CDS.746, Bacillus_subtilis_B_1__.RAST.CDS.1001, Bacillus_subtilis_B_1__.RAST.CDS.1003, Bacillus_subtilis_B_1__.RAST.CDS.1352, Bacillus_subtilis_B_1__.RAST.CDS.3081, Bacillus_subtilis_B_1__.RAST.CDS.1669, Bacillus_subtilis_B_1__.RAST.CDS.2714, Bacillus_subtilis_B_1__.RAST.CDS.3151, Bacillus_subtilis_B_1__.RAST.CDS.980, Bacillus_subtilis_B_1__.RAST.CDS.2380, Bacillus_subtilis_B_1__.RAST.CDS.2944, Bacillus_subtilis_B_1__.RAST.CDS.1002

Subsystem: Glycine, serine, alanine, and threonine metabolism